Organism: Nonomuraea zeae. Proteins placed by automatic annotation (unreviewed entries).

Other members. Genes: ETD85_30655 (A0A5S4GAC7)

Pathway: glycosylphosphatidylinositol-anchor biosynthesis (glycolipid biosynthesis) in Nonomuraea zeae.
